7,8-dihydroneopterin triphosphate biosynthesis in Pasteurella dagmatis ATCC 43325

Class: Cofactor biosynthesis. Proteins placed by automatic annotation (unreviewed entries).

Sub-pathway: 7,8-dihydroneopterin triphosphate from GTP
Step 1 of 1: GTP cyclohydrolase I (EC 3.5.4.16). Genes: folE (HMPREF0621_1313, C9PQD1)
  GTP + H2O = 7,8-dihydroneopterin 3'-triphosphate + formate + H(+) [RHEA:17473]
